Regulon: Thecc1EG011475 targets
Species: Theobroma cacao
Database: PlantRegMap
Method: promoter scan with the factor's binding motif, no further support

Genes with the motif in their promoter (788):
Thecc1EG000007, Thecc1EG000055, Thecc1EG000066, Thecc1EG000087, Thecc1EG000124, Thecc1EG000196, Thecc1EG000213, Thecc1EG000242, Thecc1EG000289, Thecc1EG000357, Thecc1EG000403, Thecc1EG000421, Thecc1EG000430, Thecc1EG000462, Thecc1EG000465, Thecc1EG000491, Thecc1EG000611, Thecc1EG000633, Thecc1EG000635, Thecc1EG000655, Thecc1EG000697, Thecc1EG000717, Thecc1EG000720, Thecc1EG000813, Thecc1EG000823,
Thecc1EG000925, Thecc1EG000957, Thecc1EG001020, Thecc1EG001099, Thecc1EG001102, Thecc1EG001127, Thecc1EG001133, Thecc1EG001134, Thecc1EG001217, Thecc1EG001268, Thecc1EG001273, Thecc1EG001311, Thecc1EG001338, Thecc1EG001412, Thecc1EG001430, Thecc1EG001431, Thecc1EG001432, Thecc1EG001473, Thecc1EG001501, Thecc1EG001585, Thecc1EG001590, Thecc1EG001716, Thecc1EG001745, Thecc1EG001835, Thecc1EG001848,
Thecc1EG001905, Thecc1EG001942, Thecc1EG002021, Thecc1EG002069, Thecc1EG002127, Thecc1EG002132, Thecc1EG002161, Thecc1EG002193, Thecc1EG002205, Thecc1EG002355, Thecc1EG002465, Thecc1EG002472, Thecc1EG002479, Thecc1EG002534, Thecc1EG002630, Thecc1EG002644, Thecc1EG002666, Thecc1EG002789, Thecc1EG002850, Thecc1EG002853, Thecc1EG002874, Thecc1EG002875, Thecc1EG002922, Thecc1EG002925, Thecc1EG003057,
Thecc1EG003082, Thecc1EG003272, Thecc1EG003531, Thecc1EG003564, Thecc1EG003773, Thecc1EG003775, Thecc1EG003852, Thecc1EG003980, Thecc1EG004117, Thecc1EG004254, Thecc1EG004291, Thecc1EG004377, Thecc1EG004480, Thecc1EG004561, Thecc1EG004676, Thecc1EG004693, Thecc1EG004694, Thecc1EG004793, Thecc1EG004794, Thecc1EG004796, Thecc1EG004898, Thecc1EG004932, Thecc1EG004967, Thecc1EG004968, Thecc1EG005043,
Thecc1EG005078, Thecc1EG005108, Thecc1EG005109, Thecc1EG005111, Thecc1EG005131, Thecc1EG005163, Thecc1EG005174, Thecc1EG005176, Thecc1EG005180, Thecc1EG005194, Thecc1EG005221, Thecc1EG005275, Thecc1EG005408, Thecc1EG005409, Thecc1EG005436, Thecc1EG005437, Thecc1EG005555, Thecc1EG005577, Thecc1EG005688, Thecc1EG005722, Thecc1EG005782, Thecc1EG005818, Thecc1EG005845, Thecc1EG005884, Thecc1EG005962,
Thecc1EG006004, Thecc1EG006080, Thecc1EG006083, Thecc1EG006143, Thecc1EG006147, Thecc1EG006303, Thecc1EG006335, Thecc1EG006350, Thecc1EG006358, Thecc1EG006412, Thecc1EG006480, Thecc1EG006483, Thecc1EG006542, Thecc1EG006664, Thecc1EG006729, Thecc1EG006765, Thecc1EG006804, Thecc1EG006814, Thecc1EG006897, Thecc1EG006919, Thecc1EG006927, Thecc1EG006963, Thecc1EG006971, Thecc1EG007007, Thecc1EG007034,
Thecc1EG007051, Thecc1EG007148, Thecc1EG007210, Thecc1EG007233, Thecc1EG007299, Thecc1EG007383, Thecc1EG007404, Thecc1EG007409, Thecc1EG007431, Thecc1EG007432, Thecc1EG007525, Thecc1EG007573, Thecc1EG007578, Thecc1EG007593, Thecc1EG007625, Thecc1EG007626, Thecc1EG007661, Thecc1EG007713, Thecc1EG007728, Thecc1EG007844, Thecc1EG007981, Thecc1EG008076, Thecc1EG008126, Thecc1EG008314, Thecc1EG008422,
Thecc1EG008612, Thecc1EG008613, Thecc1EG008691, Thecc1EG008721, Thecc1EG008767, Thecc1EG008825, Thecc1EG009211, Thecc1EG009337, Thecc1EG009524, Thecc1EG009541, Thecc1EG009576, Thecc1EG009959, Thecc1EG010106, Thecc1EG010116, Thecc1EG010122, Thecc1EG010137, Thecc1EG010330, Thecc1EG010400, Thecc1EG010669, Thecc1EG010671, Thecc1EG010750, Thecc1EG010751, Thecc1EG010770, Thecc1EG011054, Thecc1EG011184,
Thecc1EG011187, Thecc1EG011304, Thecc1EG011416, Thecc1EG011422, Thecc1EG011439, Thecc1EG011514, Thecc1EG011535, Thecc1EG011617, Thecc1EG011634, Thecc1EG011676, Thecc1EG011699, Thecc1EG011825, Thecc1EG011841, Thecc1EG011876, Thecc1EG011917, Thecc1EG012049, Thecc1EG012097, Thecc1EG012101, Thecc1EG012145, Thecc1EG012151, Thecc1EG012184, Thecc1EG012272, Thecc1EG012327, Thecc1EG012435, Thecc1EG012585,
Thecc1EG012825, Thecc1EG012991, Thecc1EG013839, Thecc1EG013841, Thecc1EG013866, Thecc1EG013968, Thecc1EG014028, Thecc1EG014078, Thecc1EG014163, Thecc1EG014187, Thecc1EG014215, Thecc1EG014293, Thecc1EG014427, Thecc1EG014653, Thecc1EG014668, Thecc1EG014700, Thecc1EG014711, Thecc1EG014751, Thecc1EG015004, Thecc1EG015006, Thecc1EG015013, Thecc1EG015085, Thecc1EG015106, Thecc1EG015154, Thecc1EG015190,
Thecc1EG015192, Thecc1EG015245, Thecc1EG015275, Thecc1EG015280, Thecc1EG015289, Thecc1EG015318, Thecc1EG015335, Thecc1EG015432, Thecc1EG015443, Thecc1EG015569, Thecc1EG015585, Thecc1EG015590, Thecc1EG015726, Thecc1EG015807, Thecc1EG015812, Thecc1EG015883, Thecc1EG015885, Thecc1EG015919, Thecc1EG015929, Thecc1EG015942, Thecc1EG015959, Thecc1EG015980, Thecc1EG016023, Thecc1EG016051, Thecc1EG016065,
Thecc1EG016136, Thecc1EG016194, Thecc1EG016209, Thecc1EG016232, Thecc1EG016241, Thecc1EG016289, Thecc1EG016296, Thecc1EG016327, Thecc1EG016366, Thecc1EG016584, Thecc1EG016591, Thecc1EG016647, Thecc1EG016648, Thecc1EG016708, Thecc1EG016715, Thecc1EG016775, Thecc1EG016835, Thecc1EG016886, Thecc1EG017049, Thecc1EG017068, Thecc1EG017081, Thecc1EG017185, Thecc1EG017189, Thecc1EG017190, Thecc1EG017191,
Thecc1EG017193, Thecc1EG017275, Thecc1EG017363, Thecc1EG017473, Thecc1EG017838, Thecc1EG017901, Thecc1EG018230, Thecc1EG018453, Thecc1EG018505, Thecc1EG018653, Thecc1EG018659, Thecc1EG018678, Thecc1EG018704, Thecc1EG018717, Thecc1EG018761, Thecc1EG018793, Thecc1EG018939, Thecc1EG018981, Thecc1EG018993, Thecc1EG019124, Thecc1EG019128, Thecc1EG019267, Thecc1EG019286, Thecc1EG019296, Thecc1EG019336,
Thecc1EG019363, Thecc1EG019364, Thecc1EG019407, Thecc1EG019456, Thecc1EG019488, Thecc1EG019500, Thecc1EG019522, Thecc1EG019613, Thecc1EG019646, Thecc1EG019689, Thecc1EG019785, Thecc1EG019840, Thecc1EG019863, Thecc1EG019903, Thecc1EG019904, Thecc1EG020045, Thecc1EG020048, Thecc1EG020052, Thecc1EG020104, Thecc1EG020129, Thecc1EG020139, Thecc1EG020166, Thecc1EG020194, Thecc1EG020200, Thecc1EG020386,
Thecc1EG020391, Thecc1EG020406, Thecc1EG020431, Thecc1EG020443, Thecc1EG020445, Thecc1EG020468, Thecc1EG020532, Thecc1EG020567, Thecc1EG020658, Thecc1EG020672, Thecc1EG020673, Thecc1EG020693, Thecc1EG020709, Thecc1EG020710, Thecc1EG020838, Thecc1EG020878, Thecc1EG020910, Thecc1EG020912, Thecc1EG020913, Thecc1EG020914, Thecc1EG020916, Thecc1EG021003, Thecc1EG021010, Thecc1EG021054, Thecc1EG021087,
Thecc1EG021120, Thecc1EG021183, Thecc1EG021204, Thecc1EG021244, Thecc1EG021257, Thecc1EG021260, Thecc1EG021273, Thecc1EG021364, Thecc1EG021414, Thecc1EG021415, Thecc1EG021487, Thecc1EG021499, Thecc1EG021524, Thecc1EG021766, Thecc1EG021770, Thecc1EG021772, Thecc1EG021805, Thecc1EG021812, Thecc1EG021946, Thecc1EG021985, Thecc1EG021999, Thecc1EG022009, Thecc1EG022011, Thecc1EG022023, Thecc1EG022067,
Thecc1EG022122, Thecc1EG022197, Thecc1EG022270, Thecc1EG022420, Thecc1EG022423, Thecc1EG022493, Thecc1EG022564, Thecc1EG022566, Thecc1EG022575, Thecc1EG022621, Thecc1EG022632, Thecc1EG022855, Thecc1EG022968, Thecc1EG023099, Thecc1EG023151, Thecc1EG023152, Thecc1EG023614, Thecc1EG023615, Thecc1EG023805, Thecc1EG023887, Thecc1EG024236, Thecc1EG024299, Thecc1EG024387, Thecc1EG024524, Thecc1EG024525,
Thecc1EG024558, Thecc1EG024576, Thecc1EG024579, Thecc1EG024620, Thecc1EG024718, Thecc1EG024735, Thecc1EG024764, Thecc1EG024941, Thecc1EG024953, Thecc1EG025018, Thecc1EG025049, Thecc1EG025063, Thecc1EG025084, Thecc1EG025117, Thecc1EG025119, Thecc1EG025123, Thecc1EG025224, Thecc1EG025226, Thecc1EG025238, Thecc1EG025292, Thecc1EG025385, Thecc1EG025446, Thecc1EG025497, Thecc1EG025728, Thecc1EG025738,
Thecc1EG025739, Thecc1EG025756, Thecc1EG025846, Thecc1EG025901, Thecc1EG025927, Thecc1EG025930, Thecc1EG025971, Thecc1EG025974, Thecc1EG025991, Thecc1EG026132, Thecc1EG026319, Thecc1EG026401, Thecc1EG026477, Thecc1EG026484, Thecc1EG026555, Thecc1EG026645, Thecc1EG026700, Thecc1EG026731, Thecc1EG026776, Thecc1EG026819, Thecc1EG026829, Thecc1EG026855, Thecc1EG026930, Thecc1EG027057, Thecc1EG027097,
Thecc1EG027169, Thecc1EG027285, Thecc1EG027288, Thecc1EG027290, Thecc1EG027299, Thecc1EG027308, Thecc1EG027436, Thecc1EG027486, Thecc1EG027634, Thecc1EG027708, Thecc1EG027748, Thecc1EG027891, Thecc1EG028021, Thecc1EG028038, Thecc1EG028131, Thecc1EG028202, Thecc1EG028281, Thecc1EG028287, Thecc1EG028434, Thecc1EG028512, Thecc1EG028564, Thecc1EG028633, Thecc1EG028828, Thecc1EG028899, Thecc1EG028990,
Thecc1EG029002, Thecc1EG029066, Thecc1EG029078, Thecc1EG029221, Thecc1EG029241, Thecc1EG029308, Thecc1EG029327, Thecc1EG029403, Thecc1EG029485, Thecc1EG029487, Thecc1EG029515, Thecc1EG029533, Thecc1EG029584, Thecc1EG029594, Thecc1EG029631, Thecc1EG029637, Thecc1EG029638, Thecc1EG029669, Thecc1EG029708, Thecc1EG029716, Thecc1EG029745, Thecc1EG029793, Thecc1EG029800, Thecc1EG029808, Thecc1EG029822,
Thecc1EG029900, Thecc1EG030170, Thecc1EG030211, Thecc1EG030296, Thecc1EG030303, Thecc1EG030308, Thecc1EG030340, Thecc1EG030387, Thecc1EG030525, Thecc1EG030528, Thecc1EG030532, Thecc1EG030561, Thecc1EG030637, Thecc1EG030701, Thecc1EG030704, Thecc1EG030707, Thecc1EG030744, Thecc1EG030800, Thecc1EG030826, Thecc1EG030878, Thecc1EG030879, Thecc1EG030924, Thecc1EG030963, Thecc1EG030977, Thecc1EG030999,
Thecc1EG031055, Thecc1EG031064, Thecc1EG031107, Thecc1EG031313, Thecc1EG031438, Thecc1EG031440, Thecc1EG031441, Thecc1EG031517, Thecc1EG031534, Thecc1EG031611, Thecc1EG031623, Thecc1EG031643, Thecc1EG031811, Thecc1EG031817, Thecc1EG031956, Thecc1EG032127, Thecc1EG032314, Thecc1EG032339, Thecc1EG032349, Thecc1EG032366, Thecc1EG032367, Thecc1EG032388, Thecc1EG032414, Thecc1EG032445, Thecc1EG032486,
Thecc1EG032496, Thecc1EG032583, Thecc1EG032887, Thecc1EG032920, Thecc1EG032927, Thecc1EG033355, Thecc1EG033464, Thecc1EG033466, Thecc1EG033800, Thecc1EG033908, Thecc1EG033934, Thecc1EG033962, Thecc1EG034001, Thecc1EG034075, Thecc1EG034086, Thecc1EG034128, Thecc1EG034185, Thecc1EG034228, Thecc1EG034229, Thecc1EG034253, Thecc1EG034264, Thecc1EG034312, Thecc1EG034337, Thecc1EG034351, Thecc1EG034353,
Thecc1EG034403, Thecc1EG034415, Thecc1EG034454, Thecc1EG034512, Thecc1EG034555, Thecc1EG034585, Thecc1EG034586, Thecc1EG034774, Thecc1EG034829, Thecc1EG034899, Thecc1EG034908, Thecc1EG034952, Thecc1EG035003, Thecc1EG035026, Thecc1EG035027, Thecc1EG035114, Thecc1EG035115, Thecc1EG035183, Thecc1EG035202, Thecc1EG035273, Thecc1EG035274, Thecc1EG035283, Thecc1EG036062, Thecc1EG036159, Thecc1EG036193,
Thecc1EG036233, Thecc1EG036236, Thecc1EG036388, Thecc1EG036402, Thecc1EG036541, Thecc1EG036573, Thecc1EG036729, Thecc1EG036835, Thecc1EG036836, Thecc1EG036868, Thecc1EG036871, Thecc1EG037017, Thecc1EG037018, Thecc1EG037026, Thecc1EG037051, Thecc1EG037052, Thecc1EG037073, Thecc1EG037084, Thecc1EG037099, Thecc1EG037169, Thecc1EG037187, Thecc1EG037207, Thecc1EG037216, Thecc1EG037236, Thecc1EG037249,
Thecc1EG037253, Thecc1EG037255, Thecc1EG037262, Thecc1EG037270, Thecc1EG037281, Thecc1EG037339, Thecc1EG037341, Thecc1EG037395, Thecc1EG037501, Thecc1EG037504, Thecc1EG037505, Thecc1EG037525, Thecc1EG037526, Thecc1EG037573, Thecc1EG037676, Thecc1EG037686, Thecc1EG037753, Thecc1EG037761, Thecc1EG037810, Thecc1EG037825, Thecc1EG037861, Thecc1EG037953, Thecc1EG038078, Thecc1EG038096, Thecc1EG038109,
Thecc1EG038146, Thecc1EG038148, Thecc1EG038165, Thecc1EG038269, Thecc1EG038277, Thecc1EG038326, Thecc1EG038352, Thecc1EG038384, Thecc1EG038398, Thecc1EG038452, Thecc1EG038513, Thecc1EG038597, Thecc1EG038772, Thecc1EG038866, Thecc1EG038873, Thecc1EG039228, Thecc1EG039237, Thecc1EG039298, Thecc1EG039321, Thecc1EG039370, Thecc1EG039457, Thecc1EG039725, Thecc1EG040391, Thecc1EG040453, Thecc1EG040504,
Thecc1EG040532, Thecc1EG040549, Thecc1EG040634, Thecc1EG040641, Thecc1EG040746, Thecc1EG040835, Thecc1EG040892, Thecc1EG040945, Thecc1EG041133, Thecc1EG041168, Thecc1EG041266, Thecc1EG041280, Thecc1EG041351, Thecc1EG041410, Thecc1EG041463, Thecc1EG041517, Thecc1EG041557, Thecc1EG041681, Thecc1EG041830, Thecc1EG041883, Thecc1EG041942, Thecc1EG042003, Thecc1EG042058, Thecc1EG042122, Thecc1EG042138,
Thecc1EG042143, Thecc1EG042186, Thecc1EG042240, Thecc1EG042250, Thecc1EG042277, Thecc1EG042307, Thecc1EG042327, Thecc1EG042366, Thecc1EG042370, Thecc1EG042407, Thecc1EG042408, Thecc1EG042471, Thecc1EG042472, Thecc1EG042570, Thecc1EG042587, Thecc1EG042590, Thecc1EG042618, Thecc1EG042627, Thecc1EG042732, Thecc1EG042790, Thecc1EG042792, Thecc1EG042808, Thecc1EG043076, Thecc1EG043212, Thecc1EG043266,
Thecc1EG043271, Thecc1EG043277, Thecc1EG043361, Thecc1EG043459, Thecc1EG043566, Thecc1EG043567, Thecc1EG043731, Thecc1EG044357, Thecc1EG044501, Thecc1EG044698, Thecc1EG045020, Thecc1EG045123, Thecc1EG045213, Thecc1EG045215, Thecc1EG045246, Thecc1EG045266, Thecc1EG045421, Thecc1EG045438, Thecc1EG045578, Thecc1EG045580, Thecc1EG045585, Thecc1EG045610, Thecc1EG045840, Thecc1EG046369, Thecc1EG046387,
Thecc1EG046427, Thecc1EG046674, Thecc1EG046708, Thecc1EG046717, Thecc1EG046826, Thecc1EG046832, Thecc1EG046868, Thecc1EG046909, Thecc1EG046977, Thecc1EG046978, Thecc1EG047047, Thecc1EG047063, Thecc1EG047099
